Cell wall organisation > sporopollenin > exine wall formation
Digitaria exilis, MapMan bin assignment (PLAZA 5.0)

Identifier: 21.8.3
Parent bin: Cell wall organisation > sporopollenin
Child terms with annotated genes: Cell wall organisation > sporopollenin > exine wall formation > exine patterning factor (DEX1) (1); Cell wall organisation > sporopollenin > exine wall formation > exine patterning factor (NEF1) (2); Cell wall organisation > sporopollenin > exine wall formation > primexine deposition factor (NPU) (3)

Cell wall organisation > sporopollenin > exine wall formation > exine patterning factor (DEX1) (1):
Dexi9B01G0002510

Cell wall organisation > sporopollenin > exine wall formation > exine patterning factor (NEF1) (2):
- Dexi8A01G0011180
- Dexi8B01G0010110

Cell wall organisation > sporopollenin > exine wall formation > primexine deposition factor (NPU) (3):
- Dexi3A01G0012750
- Dexi3B01G0012950
- Dexi3B01G0013040
